Organism: Tarenaya hassleriana
Source: MapMan bin assignment (PLAZA 5.0)

Genes assigned to this bin (1):
- THA.LOC104810826

MapMan bin: RNA biosynthesis > DNA-dependent RNA polymerase (Pol) complexes > Pol III catalytic components > subunit 1
Identifier: 15.1.3.1
Parent bin: RNA biosynthesis > DNA-dependent RNA polymerase (Pol) complexes > Pol III catalytic components
